Phenylalanine, tyrosine and tryptophan biosynthesis in Paraburkholderia fungorum
Subsystem of Paraburkholderia_fungorum_MAG_01__testmultiplegenomes_RAST_fbamodel_SEED_model (TheMEMOLab/SalmonMicrobialGenomeAtlas_SMGA), a genome-scale metabolic model of Paraburkholderia fungorum. It holds 18 reactions and 16 genes.
The model file names no subsystems; reactions are grouped by the subsystem or pathway that their identifiers have in BiGG, VMH, KEGG or MetaCyc, so a group may be only a fragment of its pathway.

1. ATP:shikimate 3-phosphotransferase, EC 2.7.1.71
   ATP + Shikimate → ADP + H+ + 3-phosphoshikimate  (cytosol_0)
   Genes: Paraburkholderia_fungorum_MAG_01__testmultiplegenomes.RAST.CDS.1659

2. Phosphoenolpyruvate 3 phosphoshikimate 5 O 1 carboxyvinyl transferase, EC 2.5.1.19
   Phosphoenolpyruvate + 3-phosphoshikimate ⇌ Phosphate + 5-O--1-Carboxyvinyl-3-phosphoshikimate  (cytosol_0)
   Genes: Paraburkholderia_fungorum_MAG_01__testmultiplegenomes.RAST.CDS.1205 or Paraburkholderia_fungorum_MAG_01__testmultiplegenomes.RAST.CDS.1206

3. 5 O 1 Carboxyvinyl 3 phosphoshikimate phosphate lyase chorismate forming, EC 4.2.3.5
   5-O--1-Carboxyvinyl-3-phosphoshikimate → Phosphate + Chorismate  (cytosol_0)
   Genes: Paraburkholderia_fungorum_MAG_01__testmultiplegenomes.RAST.CDS.157

4. Chorismate pyruvate-lyase (amino-accepting), EC 4.1.3.27
   L-Glutamine + Chorismate → Pyruvate + L-Glutamate + H+ + Anthranilate  (cytosol_0)
   Genes: Paraburkholderia_fungorum_MAG_01__testmultiplegenomes.RAST.CDS.1763 and Paraburkholderia_fungorum_MAG_01__testmultiplegenomes.RAST.CDS.1762

5. N 5 Phospho D ribosylanthranilate pyrophosphate phosphoribosyl transferase, EC 2.4.2.18
   Anthranilate + PRPP → PPi + H+ + N-5-phosphoribosyl-anthranilate  (cytosol_0)
   Genes: Paraburkholderia_fungorum_MAG_01__testmultiplegenomes.RAST.CDS.1761

6. N-(5-Phospho-beta-D-ribosyl)anthranilate ketol-isomerase, EC 5.3.1.24
   N-5-phosphoribosyl-anthranilate ⇌ 1-(2-carboxyphenylamino)-1-deoxyribulose 5-phosphate  (cytosol_0)
   Genes: Paraburkholderia_fungorum_MAG_01__testmultiplegenomes.RAST.CDS.1939

7. 1 2 Carboxyphenylamino 1 deoxy D ribulose 5 phosphate carboxy lyasecyclizing, EC 4.1.1.48
   H+ + 1-(2-carboxyphenylamino)-1-deoxyribulose 5-phosphate → H2O + CO2 + Indoleglycerol phosphate  (cytosol_0)
   Genes: Paraburkholderia_fungorum_MAG_01__testmultiplegenomes.RAST.CDS.1760

8. 1S 2R 1 C indol 3 ylglycerol 3 phosphate D glyceraldehyde 3 phosphate lyase, EC 4.1.2.8, 4.2.1.20
   Indoleglycerol phosphate ⇌ Glyceraldehyde3-phosphate + indol  (cytosol_0)
   Genes: Paraburkholderia_fungorum_MAG_01__testmultiplegenomes.RAST.CDS.1938 and Paraburkholderia_fungorum_MAG_01__testmultiplegenomes.RAST.CDS.1936

9. L serine hydro lyase adding indole L tryptophan forming, EC 4.2.1.122, 4.2.1.20
   L-Serine + indol → H2O + L-Tryptophan  (cytosol_0)
   Genes: Paraburkholderia_fungorum_MAG_01__testmultiplegenomes.RAST.CDS.1938 and Paraburkholderia_fungorum_MAG_01__testmultiplegenomes.RAST.CDS.1936

10. Chorismate pyruvatemutase, EC 5.4.99.5
   Chorismate → Prephenate  (cytosol_0)
   Genes: Paraburkholderia_fungorum_MAG_01__testmultiplegenomes.RAST.CDS.1203 or (Paraburkholderia_fungorum_MAG_01__testmultiplegenomes.RAST.CDS.1203 or Paraburkholderia_fungorum_MAG_01__testmultiplegenomes.RAST.CDS.1339) or Paraburkholderia_fungorum_MAG_01__testmultiplegenomes.RAST.CDS.1135

11. Prephenate:NAD+ oxidoreductase(decarboxylating), EC 1.3.1.12
   NAD + Prephenate → NADH + CO2 + p-hydroxyphenylpyruvate  (cytosol_0)
   Genes: Paraburkholderia_fungorum_MAG_01__testmultiplegenomes.RAST.CDS.1205 or Paraburkholderia_fungorum_MAG_01__testmultiplegenomes.RAST.CDS.1206

12. Prephenate:NADP+ oxidoreductase(decarboxylating), EC 1.3.1.13
   NADP + Prephenate → NADPH + CO2 + p-hydroxyphenylpyruvate  (cytosol_0)
   Genes: Paraburkholderia_fungorum_MAG_01__testmultiplegenomes.RAST.CDS.1205

13. prephenate hydro lyase decarboxylating phenylpyruvate forming, EC 4.2.1.51, 4.2.1.91
   H+ + Prephenate → H2O + CO2 + Phenylpyruvate  (cytosol_0)
   Genes: Paraburkholderia_fungorum_MAG_01__testmultiplegenomes.RAST.CDS.1203 or (Paraburkholderia_fungorum_MAG_01__testmultiplegenomes.RAST.CDS.1203 or Paraburkholderia_fungorum_MAG_01__testmultiplegenomes.RAST.CDS.1339)

14. chorismate pyruvate lyase amino accepting anthranilate forming, EC 4.1.3.27
   NH3 + Chorismate → H2O + Pyruvate + H+ + Anthranilate  (cytosol_0)
   Genes: Paraburkholderia_fungorum_MAG_01__testmultiplegenomes.RAST.CDS.1763 and Paraburkholderia_fungorum_MAG_01__testmultiplegenomes.RAST.CDS.1762

15. L arogenate hydro lyase decarboxylating L phenylalanine forming, EC 4.2.1.51, 4.2.1.91
   H+ + Pretyrosine → H2O + CO2 + L-Phenylalanine  (cytosol_0)
   Genes: Paraburkholderia_fungorum_MAG_01__testmultiplegenomes.RAST.CDS.1339

16. Phosphoenolpyruvate D erythrose 4 phosphate C 1 carboxyvinyltransferase phosphate hydrolysing 2 carboxy 2 oxoethyl forming, EC 2.5.1.54, 4.1.2.15
   H2O + Phosphoenolpyruvate + D-Erythrose4-phosphate → Phosphate + DAHP  (cytosol_0)
   Genes: Paraburkholderia_fungorum_MAG_01__testmultiplegenomes.RAST.CDS.1995

17. 2 Dehydro 3 deoxy D arabino heptonate 7 phosphate phosphate lyase cyclyzing, EC 4.2.3.4
   DAHP → Phosphate + 5-Dehydroquinate  (cytosol_0)
   Genes: Paraburkholderia_fungorum_MAG_01__testmultiplegenomes.RAST.CDS.1660

18. L-arogenate:NAD+ oxidoreductase, EC 1.3.1.43, 1.3.1.79
   NAD + Pretyrosine → NADH + CO2 + L-Tyrosine  (cytosol_0)
   Genes: Paraburkholderia_fungorum_MAG_01__testmultiplegenomes.RAST.CDS.1205